GMP biosynthesis in Colletotrichum gloeosporioides

Class: Purine metabolism. Proteins placed by automatic annotation (unreviewed entries).

Sub-pathway: GMP from XMP (L-Gln route)
Step 1 of 1: GMP synthase (glutamine-hydrolyzing) (EC 6.3.5.2). Genes: GCG54_00005879 (A0A8H4CJI4)
  XMP + L-glutamine + ATP + H2O = GMP + L-glutamate + AMP + diphosphate + 2 H(+) [RHEA:11680]
